Organism: Frankia alni ACN14a. Proteins placed by automatic annotation (unreviewed entries).

Sub-pathway: 2-amino-4-hydroxy-6-hydroxymethyl-7,8-dihydropteridine diphosphate from 7,8-dihydroneopterin triphosphate
Step 3 of 4: dihydroneopterin aldolase (EC 4.1.2.25). Genes: folB (FRAAL6709, Q0RB56)
  7,8-dihydroneopterin = 6-hydroxymethyl-7,8-dihydropterin + glycolaldehyde [RHEA:10540]
Step 4 of 4: 2-amino-4-hydroxy-6-hydroxymethyldihydropteridine diphosphokinase (EC 2.7.6.3). Genes: folK (FRAAL6708, Q0RB57)
  6-hydroxymethyl-7,8-dihydropterin + ATP = (7,8-dihydropterin-6-yl)methyl diphosphate + AMP + H(+) [RHEA:11412]

Not placed at a step:
Other members. Genes: folP (FRAAL6098, Q0RCV2)

Pathway: tetrahydrofolate biosynthesis (cofactor biosynthesis) in Frankia alni ACN14a.
